Pathway: Glycine, serine and threonine metabolism - Neorickettsia helminthoeca
KEGG pathway nhm00260
Organism: Neorickettsia helminthoeca (Prokaryotes > Bacteria > Alphaproteobacteria > Neorickettsia)
Genes are placed on KEGG's reference pathway by orthology. The organism may not use every step.
Only part of this genome's gene assignments is listed here.
Class: Metabolism > Amino acid metabolism

Serine is derived from 3-phospho-D-glycerate, an intermediate of glycolysis, and glycine is derived from serine. Threonine is an essential amino acid, which animals cannot synthesize. In bacteria and plants, threonine is derived from aspartate.

Reactions
- L-Aspartate => 4-Phospho-L-aspartate. ATP + L-Aspartate <=> ADP + 4-Phospho-L-aspartate (R00480, EC 2.7.2.4). Catalysed by aspartate kinase: NHE_0059.
- 4-Phospho-L-aspartate => L-Aspartate 4-semialdehyde. L-Aspartate 4-semialdehyde + Orthophosphate + NADP+ <=> 4-Phospho-L-aspartate + NADPH + H+ (R02291, EC 1.2.1.11). Catalysed by aspartate-semialdehyde dehydrogenase: asd (NHE_0243).
- Glycine <=> L-Serine. 5,10-Methylenetetrahydrofolate + Glycine + H2O <=> Tetrahydrofolate + L-Serine (R00945, EC 2.1.2.1). Catalysed by glycine hydroxymethyltransferase: NHE_0200.
- Glycine => 5-Aminolevulinate. Succinyl-CoA + Glycine <=> 5-Aminolevulinate + CoA + CO2 (R00830, EC 2.3.1.37). Catalysed by 5-aminolevulinate synthase: hemA (NHE_0791).
- L-Serine => Phosphatidylserine. CDP-diacylglycerol + L-Serine <=> CMP + Phosphatidylserine (R01800, EC 2.7.8.8). Catalysed by CDP-diacylglycerol---serine O-phosphatidyltransferase: NHE_0228.
- 2-Phospho-D-glycerate <=> 3-Phospho-D-glycerate (R01518, EC 5.4.2.12). Catalysed by 2,3-bisphosphoglycerate-independent phosphoglycerate mutase: gpmI (NHE_0846).
